# Protein modification > glycosylation > O-linked glycosylation > serine/threonine O-linked glycosylation > N-acetylglucosamine transferase (SEC)

Organism: Brassica napus
Source: MapMan bin assignment (PLAZA 5.0)

Genes assigned to this bin (2):
- A01p40930
- BNapus_Darmor_BZH_scaffold_78p00780

Identifier: 18.1.2.2.2
Parent bin: Protein modification > glycosylation > O-linked glycosylation > serine/threonine O-linked glycosylation
